MapMan bin: Cell cycle organisation > cell cycle control > cyclin-dependent regulation > cyclin-dependent protein kinase complex > catalytic component CDKB
Species: Petunia axillaris
Database: MapMan bin assignment (PLAZA 5.0)
Identifier: 13.1.1.2.2
Parent bin: Cell cycle organisation > cell cycle control > cyclin-dependent regulation > cyclin-dependent protein kinase complex

Genes assigned to this bin (2):
- Peaxi162Scf00374g00620
- Peaxi162Scf00385g00520
